(S)-3-hydroxy-3-methylglutaryl-CoA degradation in Toxocara canis

Class: Metabolic intermediate metabolism. Proteins placed by automatic annotation (unreviewed entries).

Sub-pathway: acetoacetate from (S)-3-hydroxy-3-methylglutaryl-CoA
Step 1 of 1: hydroxymethylglutaryl-CoA lyase (EC 4.1.3.4). Genes: Hmgcl (Tcan_04005, A0A0B2V2C7), A0A183UP14, A0A183UP15
  (3S)-3-hydroxy-3-methylglutaryl-CoA = acetoacetate + acetyl-CoA [RHEA:24404]
